A KEGG organism pathway
Organism: Egretta garzetta (little egret) (Eukaryotes > Animals > Birds > other Neoaves)
Derived from the reference map by orthology, which does not show that the pathway is active here.
Only part of this genome's gene assignments is listed here.

[Interactions and regulation (reference wiring, genes placed by orthology)]
* RSPO1/RSPO2/RSPO3 is linked to LGR4/LGR5/LGR6 (relation type not given).
* RSPO1/RSPO2/RSPO3 inhibits RNF43 and ZNRF3.
* ZNRF3 inhibits FZD2 group (FZD2, FZD3, FZD4, FZD5, FZD8, FZD6, FZD1, FZD7, FZD10, FZD9).
* FZD2 group acts indirectly on DVL3/DVL1.
* DVL3/DVL1 inhibits GSK3B.
* DVL3/DVL1 binds CSNK2A1/CSNK2A2.
* GSK3B inhibits CTNNB1 by phosphorylation.
* CTNNB1 activates TCF7/TCF7L2/LEF1.
* TCF7/TCF7L2/LEF1 induces expression of MYC, JUN, CCND1/CCND2/CCND3, PPARD and MMP7.
* RNF43 inhibits FZD2 group.
* CER1 inhibits WNT2B group (WNT2B, WNT2, WNT3, WNT3A, WNT4, WNT5A, WNT5B, WNT6, WNT7A, WNT7B, WNT8A, WNT8B, WNT9B, WNT9A, WNT10A, WNT11, WNT16, 104126592 [WNT4], 104135990 [WNT11]).
* WNT2B group activates FZD2 group and LRP6/LRP5.
* LRP6/LRP5 binds FZD2 group.
* NOTUM inhibits WNT2B group.
* SFRP1 group (SFRP1, SFRP2, FRZB, SFRP4, SFRP5) inhibits WNT2B group and FZD2 group.
* PRKACB binds PSEN1.
* PRKACB inhibits GSK3B.
* PRKACB phosphorylates CTNNB1.
* PSEN1 activates CTNNB1.
* CSNK1A1 binds AXIN1/AXIN2 and CTNNB1.
* AXIN1/AXIN2 binds CSNK1E, DVL3/DVL1, GSK3B, APC2/APC and CTNNB1.
* APC2/APC binds CTNNB1 and DVL3/DVL1.
* MAP3K7 phosphorylates NLK.
* NLK inhibits TCF7/TCF7L2/LEF1 by phosphorylation.
* SIRT1 inhibits CTNNB1.
* RUVBL1 binds TCF7/TCF7L2/LEF1 and CTNNB1.
* SMAD4 activates TCF7/TCF7L2/LEF1.
* CREBBP/EP300 binds TCF7/TCF7L2/LEF1.
* WIF1 inhibits WNT2B group.
* DKK2 inhibits LRP6/LRP5.
* SOST inhibits LRP6/LRP5.
* BAMBI activates LRP6/LRP5 and FZD2 group by binding.
* BAMBI activates DVL3/DVL1.
* APCDD1L/APCDD1 inhibits WNT2B group and LRP6/LRP5.
* NKD1 activates DVL3/DVL1.
* NKD1 inhibits DVL3/DVL1.
* DVL3/DVL1 acts indirectly on RAC1/RAC2/RAC3.
* DVL3/DVL1 binds VANGL2/VANGL1 and PRICKLE1/PRICKLE2.
* PRICKLE1/PRICKLE2 binds VANGL2/VANGL1.
* RAC1/RAC2/RAC3 activates MAPK9/MAPK8/MAPK10.
* SENP2 inhibits DVL3/DVL1.
* APC2/APC binds SKP1.
* SKP1 binds TBL1X/104126197 [TBL1].
* TBL1X/104126197 [TBL1] binds APC2/APC.
* TBL1X/104126197 [TBL1] ubiquitinates CTNNB1.
* SIAH1 binds CACYBP and CTNNB1.
* CACYBP binds SKP1.
* BTRC/FBXW11 ubiquitinates CTNNB1.
* BTRC/FBXW11 binds SKP1.
* SKP1 binds CUL1.
* CTNNBIP1 inhibits CTNNB1.
* CTBP2/CTBP1/104123386 [CTBP] inhibits TCF7/TCF7L2/LEF1.
* 104126931 [GRO] inhibits TCF7/TCF7L2/LEF1.
* CTNND2 inhibits TCF7/TCF7L2/LEF1.
* RHOA acts indirectly on MAPK9/MAPK8/MAPK10.
* RHOA dissociates from DAAM2/DAAM1.
* RHOA activates ROCK2.
* DAAM2/DAAM1 binds DVL3/DVL1.
* WNT11/104135990 [WNT11] activates FZD2 group.
* FZD2 group binds GPC4, ROR1/ROR2 and RYK.
* INVS binds DVL3/DVL1.
* WNT5A/WNT5B activates FZD2 group.
* FZD2 group acts indirectly on PLCB2/PLCB4/PLCB1.
* PLCB2/PLCB4/PLCB1 is linked to CAMK2A/CAMK2G/104135961 [CAMK2], PPP3CA group (PPP3CA, PPP3CC, PPP3CB, PPP3R1) and PRKCA/PRKCB via Calcium cation.
* PPP3CA group dephosphorylates NFATC1/NFATC2/NFATC3.

[Genes]
* WNT2B (104126790): wingless-type MMTV integration site family, member 2 [K00182]
* WNT2 (104133417): wingless-type MMTV integration site family, member 2 [K00182]
* WNT3 (104126001): wingless-type MMTV integration site family, member 3 [K00312]
* WNT3A (104127432): wingless-type MMTV integration site family, member 3 [K00312]
* 104126592: wingless-type MMTV integration site family, member 4 [K00408]
* WNT4 (104131863): wingless-type MMTV integration site family, member 4 [K00408]
* WNT5A (104126727): wingless-type MMTV integration site family, member 5 [K00444]
* WNT5B (104134402): wingless-type MMTV integration site family, member 5 [K00444]
* WNT6 (104132404): wingless-type MMTV integration site family, member 6 [K00445]
* WNT7A (104124300): wingless-type MMTV integration site family, member 7 [K00572]
* WNT7B (104135171): wingless-type MMTV integration site family, member 7 [K00572]
* WNT8A (104128446): wingless-type MMTV integration site family, member 8 [K00714]
* WNT8B (104129128): wingless-type MMTV integration site family, member 8 [K00714]
* WNT9B (104126011): wingless-type MMTV integration site family, member 9 [K01064]
* WNT9A (104127431): wingless-type MMTV integration site family, member 9 [K01064]
* WNT10A (104132431): wingless-type MMTV integration site family, member 10 [K01357]
* WNT11 (104124767): wingless-type MMTV integration site family, member 11 [K01384]
* 104135990: wingless-type MMTV integration site family, member 11 [K01384]
* MMP7 (104128913): matrilysin [K01397; EC 3.4.24.23]
* WNT16 (104125658): wingless-type MMTV integration site family, member 16 [K01558]
* CER1 (104127366): cerberus 1 [K01645]
* WIF1 (104122204): WNT inhibitory factor 1 [K01691]
* APC2 (104128291): adenomatosis polyposis coli protein [K02085]
* APC (104135069): adenomatosis polyposis coli protein [K02085]
* CTNNB1 (104123483): catenin beta 1 [K02105]
* AXIN1 (104135741): axin 1 [K02157]
* DKK2 (104126668): dickkopf 1/2/4 [K02165]
* SFRP1 (104135314): secreted frizzled-related protein 1 [K02166]
* SFRP2 (104126770): secreted frizzled-related protein 2 [K02176]
* SFRP4 (104124836): secreted frizzled-related protein 4 [K02185]
* SFRP5 (104132252): secreted frizzled-related protein 5 [K02222]
* FZD2 (104132211): frizzled 2 [K02235]
* FZD3 (104127250): frizzled 3 [K02329]
* DVL3 (104122225): segment polarity protein dishevelled [K02353]
* DVL1 (104133401): segment polarity protein dishevelled [K02353]
* FZD4 (104128520): frizzled-4 [K02354]
* FZD5 (104125090): frizzled 5/8 [K02375]
* FZD8 (104128536): frizzled 5/8 [K02375]
* FZD6 (104125889): frizzled 6 [K02376]
* FZD1 (104128527): frizzled 1/7 [K02432]
* FZD7 (104130479): frizzled 1/7 [K02432]
* TCF7 (104133478): transcription factor 7 [K02620]
* PRKCA (104129413): protein kinase C alpha type [K02677; EC 2.7.11.13]
* FZD10 (104127181): frizzled-10 [K02842]
* FZD9 (104131873): frizzled-9 [K02842]
* LRP6 (104124229): low-density lipoprotein receptor-related protein 6 [K03068]
* LRP5 (104132144): low-density lipoprotein receptor-related protein 5 [K03068]
* GSK3B (104126562): glycogen synthase kinase-3 beta [K03083; EC 2.7.11.26]
* SKP1 (104133458): S-phase kinase-associated protein 1 [K03094]
* CSNK2A1 (104130018): casein kinase II subunit alpha [K03097; EC 2.7.11.1]
* CSNK2A2 (104130339): casein kinase II subunit alpha' [K03097; EC 2.7.11.1]
* NKD1 (104125178): naked cuticle [K03213]
* SENP2 (104131276): sentrin-specific protease 2 [K03345; EC 3.4.22.68]
* CUL1 (104124772): cullin-1 [K03347]
* BTRC (104125612): F-box/WD repeat-containing protein 1A [K03362]
* FBXW11 (104135945): F-box/WD repeat-containing protein 11 [K03362]
* LGR5 (104132922): leucine-rich repeat-containing G protein-coupled receptor 5 [K04308]
* LGR4 (104123347): leucine-rich repeat-containing G protein-coupled receptor 4 [K04309]
* PRKACB (104122904): cAMP-dependent protein kinase catalytic subunit beta isoform X1 [K04345; EC 2.7.11.11]
* PPP3CA (104122599): serine/threonine-protein phosphatase 2B catalytic subunit alpha isoform [K04348; EC 3.1.3.16]
* PPP3CC (104127929): serine/threonine-protein phosphatase 2B catalytic subunit gamma isoform [K04348; EC 3.1.3.16]
* PPP3CB (104129113): serine/threonine-protein phosphatase 2B catalytic subunit beta isoform isoform X1 [K04348; EC 3.1.3.16]
* MYC (104134424): myc proto-oncogene protein [K04377]
* AXIN2 (104129411): axin 2 [K04385]
* RAC1 (104135819): ras-related C3 botulinum toxin substrate 1 [K04392]
* MAP3K7 (104135405): mitogen-activated protein kinase kinase kinase 7 isoform X1 [K04427; EC 2.7.11.25]
* MAPK9 (104128427): mitogen-activated protein kinase 9 isoform X1 [K04440; EC 2.7.11.24]
* MAPK8 (104129145): mitogen-activated protein kinase 8 isoform X1 [K04440; EC 2.7.11.24]
* MAPK10 (104133994): mitogen-activated protein kinase 10 [K04440; EC 2.7.11.24]
* NFATC1 (104125444): nuclear factor of activated T-cells, cytoplasmic 1 [K04446]
* JUN (104123944): transcription factor AP-1 isoform X1 [K04448]
* NLK (104121926): serine/threonine-protein kinase NLK [K04468; EC 2.7.11.24]
* TCF7L2 (104130428): transcription factor 7-like 2 [K04491]
* LEF1 (104135527): LOW QUALITY PROTEIN: lymphoid enhancer-binding factor 1 [K04492]
* CTNNBIP1 (104133066): beta-catenin-interacting protein 1 (inhibitor of beta-catenin and Tcf-4) [K04493]
* 104123386: C-terminal-binding protein 2-like [K04496; EC 1.1.1.428]
* CTBP2 (104128311): LOW QUALITY PROTEIN: C-terminal-binding protein 2 [K04496; EC 1.1.1.428]
* CTBP1 (104135241): C-terminal-binding protein 1 isoform X1 [K04496; EC 1.1.1.428]
* 104126931: transducin-like enhancer protein 4 [K04497]
* CREBBP (104121974): CREB-binding protein [K04498; EC 2.3.1.48]
* EP300 (104134337): LOW QUALITY PROTEIN: histone acetyltransferase p300 [K04498; EC 2.3.1.48]
* RUVBL1 (104126632): ruvB-like 1 [K04499; EC 5.6.2.4]
* SMAD4 (104134164): mothers against decapentaplegic homolog 4 [K04501]
* CCND1 (104124693): G1/S-specific cyclin-D1 [K04503]
* PPARD (104125714): peroxisome proliferator-activated receptor delta isoform X1 [K04504]
* PSEN1 (104132283): presenilin 1 [K04505; EC 3.4.23.-]
* SIAH1 (104125553): E3 ubiquitin-protein ligase SIAH1 [K04506; EC 2.3.2.27]
* CACYBP (104129722): calcyclin binding protein [K04507]
* 104126197: transducin (beta)-like 1 [K04508]
* TBL1X (104132989): transducin (beta)-like 1 [K04508]
* VANGL2 (104124771): vang-like [K04510]
* VANGL1 (104126501): vang-like [K04510]
* PRICKLE1 (104127586): prickle [K04511]
* PRICKLE2 (104134780): prickle [K04511]
* DAAM2 (104128707): dishevelled associated activator of morphogenesis [K04512]
* DAAM1 (104135277): dishevelled associated activator of morphogenesis [K04512]
* RHOA (104126734): transforming protein RhoA [K04513]
* CAMK2A (104123272): calcium/calmodulin-dependent protein kinase type II subunit alpha isoform X1 [K04515; EC 2.7.11.17]
* CAMK2G (104129105): calcium/calmodulin-dependent protein kinase type II subunit gamma [K04515; EC 2.7.11.17]
* 104135961: calcium/calmodulin-dependent protein kinase type II subunit delta [K04515; EC 2.7.11.17]
* CELSR1 (104123803): cadherin EGF LAG seven-pass G-type receptor 1 [K04600]
* 104132692: cadherin EGF LAG seven-pass G-type receptor 2 [K04601]
* CELSR3 (104126641): cadherin EGF LAG seven-pass G-type receptor 3 [K04602]
* ROR1 (104123931): tyrosine-protein kinase transmembrane receptor ROR1 [K05122; EC 2.7.10.1]
* ROR2 (104126921): tyrosine-protein kinase transmembrane receptor ROR2 [K05123; EC 2.7.10.1]
* RYK (104131318): tyrosine-protein kinase RYK [K05128; EC 2.7.10.1]
* PLCB2 (104131359): 1-phosphatidylinositol 4,5-bisphosphate phosphodiesterase beta-2 [K05858; EC 3.1.4.11]
* PLCB4 (104132995): 1-phosphatidylinositol 4,5-bisphosphate phosphodiesterase beta-4 isoform X1 [K05858; EC 3.1.4.11]
* PLCB1 (104133001): 1-phosphatidylinositol 4,5-bisphosphate phosphodiesterase beta-1 [K05858; EC 3.1.4.11]
* PPP3R1 (104129247): calcineurin subunit B type 1 [K06268]
* RAC2 (104134300): ras-related C3 botulinum toxin substrate 2 [K07860]
* RAC3 (104131087): ras-related C3 botulinum toxin substrate 3 [K07861]
* GPC4 (104130110): glypican-4 [K08110]
* LGR6 (104122025): leucine-rich repeat-containing G protein-coupled receptor 6 [K08399]
* CSNK1A1 (104133624): casein kinase I isoform alpha [K08957; EC 2.7.11.1]
* CSNK1E (104134320): casein kinase I isoform epsilon [K08960; EC 2.7.11.1]
* CCND2 (104124210): G1/S-specific cyclin-D2 isoform X1 [K10151]
* CCND3 (104125735): G1/S-specific cyclin-D3 [K10152]
* BAMBI (104133586): BMP and activin membrane-bound inhibitor [K10162]
* SIRT1 (104124613): NAD-dependent protein deacetylase sirtuin-1 [K11411; EC 2.3.1.286]
* RNF43 (104131759): E3 ubiquitin-protein ligase RNF43 [K15694; EC 2.3.2.27]
* ZNRF3 (104122579): E3 ubiquitin-protein ligase ZNRF3 [K16273; EC 2.3.2.27]
* SOST (104134660): sclerostin [K16834]
* NFATC2 (104132151): nuclear factor of activated T-cells, cytoplasmic 2 [K17332]
* NFATC3 (104125186): nuclear factor of activated T-cells, cytoplasmic 3 [K17333]
* ROCK2 (104127169): rho-associated protein kinase 2 [K17388; EC 2.7.11.39]
* RSPO1 (104127314): R-spondin 1 [K19471]
* INVS (104130443): inversin [K19626]
* PRKCB (104134542): protein kinase C beta type [K19662; EC 2.7.11.13]
* NOTUM (104131076): protein notum homolog [K19882; EC 3.1.1.98]
* ANKRD6 (104135402): ankyrin repeat domain-containing protein 6 [K21435]
* CCN4 (104134449): LOW QUALITY PROTEIN: CCN family member 4 [K22471]
* RSPO2 (104125837): R-spondin 2 [K23097]
* RSPO3 (104132012): R-spondin 3 [K23098]
* CBY1 (104134231): protein chibby 1 [K23402]
* CTNND2 (104124147): catenin delta-2 [K23491]
* SMAD3 (104125236): mothers against decapentaplegic homolog 3 isoform X1 [K23605]
* FRZB (104124214): secreted frizzled-related protein 3 [K25481]
* CCDC88C (104135359): protein Daple [K25811]
* APCDD1L (104132136): protein APCDD1 [K25812]
* APCDD1 (104132891): protein APCDD1 [K25812]
* MCC (104135072): colorectal mutant cancer protein [K26734]

Name of this pathway: Wnt signaling pathway - Egretta garzetta (little egret)
KEGG pathway egz04310
Class: Environmental Information Processing > Signal transduction
